Organism: Paenibacillus silvestris. Proteins placed by automatic annotation (unreviewed entries).

Member: phosphate propanoyltransferase (EC 2.3.1.222). Genes: pduL (GQF01_05105, A0A6L8UWG3)
  propanoyl-CoA + phosphate = propanoyl phosphate + CoA [RHEA:28046]

Pathway: 1,2-propanediol degradation (polyol metabolism) in Paenibacillus silvestris.
